Pathway: Pentose phosphate pathway - Amycolatopsis mongoliensis
KEGG pathway amog00030
Organism: Amycolatopsis mongoliensis (Prokaryotes > Bacteria > Actinomycetota > Amycolatopsis)
Derived from the reference map by orthology, which does not show that the pathway is active here.
Class: Metabolism > Carbohydrate metabolism

Pentose phosphate pathway (Pentose phosphate cycle) (module M00004, complete in this genome):
1) beta-D-Glucose 6-phosphate => D-Glucono-1,5-lactone 6-phosphate. beta-D-Glucose 6-phosphate + NADP+ <=> D-Glucono-1,5-lactone 6-phosphate + NADPH + H+ (R02736, EC 1.1.1.363, 1.1.1.49). Catalysed by glucose-6-phosphate 1-dehydrogenase: zwf (QRX60_27940). Alternatively: beta-D-Glucose 6-phosphate + NAD+ <=> D-Glucono-1,5-lactone 6-phosphate + NADH + H+ (R10907, EC 1.1.1.363). Catalysed by glucose-6-phosphate 1-dehydrogenase: zwf.
2) D-Glucono-1,5-lactone 6-phosphate => 6-Phospho-D-gluconate. D-Glucono-1,5-lactone 6-phosphate + H2O <=> 6-Phospho-D-gluconate (R02035, EC 3.1.1.31). Catalysed by 6-phosphogluconolactonase: pgl (QRX60_27930); 6-phosphogluconolactonase: QRX60_13130, QRX60_47160.
3) 6-Phospho-D-gluconate => D-Ribulose 5-phosphate. 6-Phospho-D-gluconate + NADP+ <=> D-Ribulose 5-phosphate + CO2 + NADPH + H+ (R01528, EC 1.1.1.44). Catalysed by 6-phosphogluconate dehydrogenase: gndA (QRX60_09290), gnd (QRX60_11520). Alternatively: 6-Phospho-D-gluconate + NAD+ <=> D-Ribulose 5-phosphate + CO2 + NADH + H+ (R10221, EC 1.1.1.343). Catalysed by 6-phosphogluconate dehydrogenase: gndA, gnd.
4) D-Ribulose 5-phosphate <=> D-Xylulose 5-phosphate (R01529, EC 5.1.3.1). Catalysed by ribulose-phosphate 3-epimerase: rpe (QRX60_27755).
5) From the product of step 3: D-Ribulose 5-phosphate <=> D-Ribose 5-phosphate. D-Ribose 5-phosphate <=> D-Ribulose 5-phosphate (R01056, EC 5.3.1.6). Catalysed by ribose 5-phosphate isomerase B: QRX60_50805.
6) D-Ribose 5-phosphate + D-Xylulose 5-phosphate <=> Sedoheptulose 7-phosphate + D-Glyceraldehyde 3-phosphate. Sedoheptulose 7-phosphate + D-Glyceraldehyde 3-phosphate <=> D-Ribose 5-phosphate + D-Xylulose 5-phosphate (R01641, EC 2.2.1.1). Catalysed by transketolase: QRX60_25055, tkt (QRX60_27955).
7) Sedoheptulose 7-phosphate + D-Glyceraldehyde 3-phosphate <=> D-Erythrose 4-phosphate + D-Fructose 6-phosphate (R08575, EC 2.2.1.2). Catalysed by transaldolase: tal (QRX60_27950).
8) D-Erythrose 4-phosphate + D-Xylulose 5-phosphate <=> D-Fructose 6-phosphate + D-Glyceraldehyde 3-phosphate. D-Fructose 6-phosphate + D-Glyceraldehyde 3-phosphate <=> D-Erythrose 4-phosphate + D-Xylulose 5-phosphate (R01067, EC 2.2.1.1). Catalysed by transketolase: QRX60_25055, tkt.
9) D-Fructose 6-phosphate <=> alpha-D-Glucose 6-phosphate. alpha-D-Glucose 6-phosphate <=> D-Fructose 6-phosphate (R13199, EC 5.3.1.9). Catalysed by glucose-6-phosphate isomerase: QRX60_27945.
10) alpha-D-Glucose 6-phosphate <=> beta-D-Glucose 6-phosphate (R02739, EC 5.3.1.9). Catalysed by glucose-6-phosphate isomerase: QRX60_27945.

Entner-Doudoroff pathway, glucose-6P => glyceraldehyde-3P + pyruvate (module M00008, complete in this genome):
1) beta-D-Glucose 6-phosphate => D-Glucono-1,5-lactone 6-phosphate. Reaction R02736 (zwf), as in step 1 of module M00004.
2) D-Glucono-1,5-lactone 6-phosphate => 6-Phospho-D-gluconate. Reaction R02035 (pgl, QRX60_13130, QRX60_47160), as in step 2 of module M00004.
3) 6-Phospho-D-gluconate => 2-Dehydro-3-deoxy-6-phospho-D-gluconate. 6-Phospho-D-gluconate <=> 2-Dehydro-3-deoxy-6-phospho-D-gluconate + H2O (R02036, EC 4.2.1.12). Catalysed by phosphogluconate dehydratase: edd (QRX60_25455).
4) 2-Dehydro-3-deoxy-6-phospho-D-gluconate <=> D-Glyceraldehyde 3-phosphate + Pyruvate (R05605, EC 4.1.2.14). Catalysed by 2-dehydro-3-deoxyphosphogluconate aldolase / (4S)-4-hydroxy-2-oxoglutarate aldolase: QRX60_13135, QRX60_20870, eda (QRX60_25450), QRX60_43790.

Formaldehyde assimilation, ribulose monophosphate pathway (module M00345, partly present):
1) D-Ribulose 5-phosphate + Formaldehyde <=> D-arabino-Hex-3-ulose 6-phosphate. Reaction R05338. No gene is listed for this step.
2) D-arabino-Hex-3-ulose 6-phosphate <=> D-Fructose 6-phosphate. Reaction R05339. No gene is listed for this step.
3) D-Fructose 6-phosphate => D-Fructose 1,6-bisphosphate. ATP + D-Fructose 6-phosphate <=> ADP + D-Fructose 1,6-bisphosphate (R00756, EC 2.7.1.11). Catalysed by ATP-dependent phosphofructokinase / diphosphate-dependent phosphofructokinase: QRX60_26035.
4) D-Fructose 1,6-bisphosphate <=> D-Glyceraldehyde 3-phosphate. D-Fructose 1,6-bisphosphate <=> Glycerone phosphate + D-Glyceraldehyde 3-phosphate (R01068, EC 4.1.2.13). Catalysed by fructose-bisphosphate aldolase, class II: fbaA (QRX60_12865), QRX60_21215; fructose-bisphosphate aldolase, class I: QRX60_41525.

Further reactions:
  D-Ribose 5-phosphate <=> 5-Phospho-alpha-D-ribose 1-diphosphate. ATP + D-Ribose 5-phosphate <=> AMP + 5-Phospho-alpha-D-ribose 1-diphosphate (R01049, EC 2.7.6.1). Catalysed by ribose-phosphate pyrophosphokinase: QRX60_11080, QRX60_18285.
  2-Dehydro-3-deoxy-D-gluconate => 2-Dehydro-3-deoxy-6-phospho-D-gluconate. ATP + 2-Dehydro-3-deoxy-D-gluconate <=> ADP + 2-Dehydro-3-deoxy-6-phospho-D-gluconate (R01541, EC 2.7.1.45). Catalysed by 2-dehydro-3-deoxygluconokinase: QRX60_43785, QRX60_47140.
  D-Xylulose 5-phosphate => D-Glyceraldehyde 3-phosphate. D-Xylulose 5-phosphate + Orthophosphate <=> Acetyl phosphate + D-Glyceraldehyde 3-phosphate + H2O (R01621, EC 4.1.2.9). Catalysed by xylulose-5-phosphate/fructose-6-phosphate phosphoketolase: QRX60_41345.
  D-Fructose 6-phosphate <=> D-Fructose 1,6-bisphosphate. Diphosphate + D-Fructose 6-phosphate <=> Orthophosphate + D-Fructose 1,6-bisphosphate (R00764, EC 2.7.1.90). Catalysed by ATP-dependent phosphofructokinase / diphosphate-dependent phosphofructokinase: QRX60_26035.
  D-Fructose 1,6-bisphosphate => D-Fructose 6-phosphate. D-Fructose 1,6-bisphosphate + H2O <=> D-Fructose 6-phosphate + Orthophosphate (R00762, EC 3.1.3.11). Catalysed by fructose-1,6-bisphosphatase II: glpX (QRX60_19145).
  alpha-D-Glucose 6-phosphate <=> beta-D-Fructose 6-phosphate (R02740, EC 5.3.1.9). Catalysed by glucose-6-phosphate isomerase: QRX60_27945.
  D-Gluconic acid => 6-Phospho-D-gluconate. ATP + D-Gluconic acid <=> ADP + 6-Phospho-D-gluconate (R01737, EC 2.7.1.12). Catalysed by gluconokinase: QRX60_05495.
  2-Keto-D-gluconic acid => 6-Phospho-2-dehydro-D-gluconate. ATP + 2-Keto-D-gluconic acid <=> ADP + 6-Phospho-2-dehydro-D-gluconate (R02658, EC 2.7.1.13). Catalysed by dehydrogluconokinase: QRX60_13140.
  D-Glucono-1,5-lactone => D-Gluconic acid. D-Glucono-1,5-lactone + H2O <=> D-Gluconic acid (R01519, EC 3.1.1.17). Catalysed by gluconolactonase: QRX60_01700.
  D-Ribose <=> D-Ribose 5-phosphate. ATP + D-Ribose <=> ADP + D-Ribose 5-phosphate (R01051, EC 2.7.1.15). Catalysed by ribokinase: QRX60_11785, QRX60_34930, QRX60_41965.
  2-Deoxy-D-ribose 5-phosphate <=> D-Glyceraldehyde 3-phosphate. 2-Deoxy-D-ribose 5-phosphate <=> D-Glyceraldehyde 3-phosphate + Acetaldehyde (R01066, EC 4.1.2.4). Catalysed by deoxyribose-phosphate aldolase: deoC (QRX60_06875).
  Deoxyribose <=> 2-Deoxy-D-ribose 5-phosphate. 2-Deoxy-D-ribose 5-phosphate + ADP <=> Deoxyribose + ATP (R02750, EC 2.7.1.15). Catalysed by ribokinase: QRX60_11785, QRX60_34930, QRX60_41965.

Modules complete in this genome:
  Pentose phosphate pathway (Pentose phosphate cycle) (M00004)
  PRPP biosynthesis, ribose-5P => PRPP (M00005)
  Pentose phosphate pathway, oxidative phase, glucose-6P => ribulose-5P (M00006)
  Pentose phosphate pathway, non-oxidative phase, fructose-6P => ribose-5P (M00007)
  Entner-Doudoroff pathway, glucose-6P => glyceraldehyde-3P + pyruvate (M00008)
